Carbohydrate-active enzymes of one genome, by CAZy family (locus or protein name [GenBank protein]).
Glycoside Hydrolases (GH) in 27 proteins; GlycosylTransferases (GT) in 30 proteins; Carbohydrate Esterases (CE) in 5 proteins; Auxiliary Activitys (AA) in 1 proteins; Carbohydrate-Binding Modules (CBM) in 15 proteins

GH3 (2): ACJJIP_14520 [XZZ17400.1]; ACJJIP_08145 (NagZ) [XZZ20326.1]
GH13 (4): ACJJIP_01390 [XZZ19049.1]; ACJJIP_01400 [XZZ19051.1]; ACJJIP_01505 [XZZ19070.1]; ACJJIP_01410 [XZZ19053.1]
GH18 (1): ACJJIP_16110 [XZZ17708.1]
GH18+CBM5+CBM5 (1): ACJJIP_14515 [XZZ17399.1]
GH19+GH19 (1): ACJJIP_08405 [XZZ20366.1]
GH20 (1): ACJJIP_15075 [XZZ17510.1]
GH23 (5): ACJJIP_04425 (MltF) [XZZ19630.1]; ACJJIP_17310 [XZZ17936.1]; ACJJIP_05270 [XZZ19785.1]; ACJJIP_08090 [XZZ20315.1]; ACJJIP_00635 [XZZ18902.1]
GH23+CBM50+CBM50+CBM50 (1): ACJJIP_13005 [XZZ17121.1]
GH31 (1): ACJJIP_01415 [XZZ19054.1]
GH65 (1): ACJJIP_12345 [XZZ16993.1]
GH103 (2): ACJJIP_19400 [XZZ18321.1]; ACJJIP_03260 (MltB) [XZZ19406.1]
GH178 (1): ACJJIP_06110 [XZZ20842.1]
GH191 (1): ACJJIP_11550 [XZZ16840.1]
GHnc (2): ACJJIP_00765 [XZZ18928.1]; ACJJIP_07545 [XZZ20215.1]
GT1 (1): ACJJIP_14165 [XZZ17332.1]
GT2 (3): ACJJIP_04415 [XZZ19628.1]; ACJJIP_16225 [XZZ17731.1]; ACJJIP_01015 [XZZ18975.1]
GT2+GT2 (1): ACJJIP_16180 [XZZ17722.1]
GT4 (9): ACJJIP_15835 [XZZ17657.1]; ACJJIP_01050 [XZZ18982.1]; ACJJIP_16220 [XZZ17730.1]; ACJJIP_11390 [XZZ16808.1]; ACJJIP_05010 [XZZ19742.1]; ACJJIP_06100 [XZZ19947.1]; ACJJIP_01010 [XZZ18974.1]; ACJJIP_05835 [XZZ19895.1]; ACJJIP_06150 [XZZ19956.1]
GT4+GT2 (1): ACJJIP_20825 [XZZ18598.1]
GT8 (1): ACJJIP_07330 [XZZ20176.1]
GT19 (1): ACJJIP_05495 (LpxB) [XZZ19828.1]
GT25 (1): ACJJIP_15585 [XZZ17609.1]
GT28 (1): ACJJIP_04095 (MurG) [XZZ19564.1]
GT30 (1): ACJJIP_01020 (WaaA) [XZZ18976.1]
GT51 (2): ACJJIP_18490 (MrcB) [XZZ18152.1]; ACJJIP_19545 [XZZ18349.1]
GT107+GT107 (1): ACJJIP_16165 [XZZ17719.1]
GT119 (2): ACJJIP_04090 (FtsW) [XZZ19563.1]; ACJJIP_03255 (RodA) [XZZ19405.1]
GTnc (4): ACJJIP_17140 [XZZ17906.1]; ACJJIP_20820 [XZZ18597.1]; ACJJIP_16185 [XZZ17723.1]; ACJJIP_16170 [XZZ17720.1]
CE4 (2): ACJJIP_04875 [XZZ19715.1]; ACJJIP_06015 [XZZ19930.1]
CE9 (2): ACJJIP_03580 (NagA) [XZZ19470.1]; ACJJIP_15105 (NagA) [XZZ17516.1]
CE11 (1): ACJJIP_04120 (LpxC) [XZZ19569.1]
AA10+CBM5 (1): ACJJIP_07090 [XZZ20132.1]
CBM2+CBM2 (1): ACJJIP_05870 [XZZ19902.1]
CBM5+CBM5+GH19 (1): ACJJIP_02910 [XZZ19343.1]
CBM5+GH18+CBM5 (1): ACJJIP_15080 [XZZ17511.1]
CBM6 (2): ACJJIP_14500 (fragment) [XZZ20885.1]; ACJJIP_14495 (fragment) [XZZ17396.1]
CBM13 (1): ACJJIP_12710 [XZZ17065.1]
CBM48+GH13 (1): ACJJIP_02060 (PulA) [XZZ19179.1]
CBM50 (3): ACJJIP_14440 [XZZ17385.1]; ACJJIP_19450 [XZZ18330.1]; ACJJIP_20565 [XZZ18547.1]
CBM56+CBM56 (1): ACJJIP_14540 [XZZ17404.1]
CBM92 (1): ACJJIP_10020 [XZZ20674.1]

Name of this entry: Microbulbifer sp. VTAC004.